# Fusobacterium vincentii KCOM3340

Carbohydrate-active enzymes of this genome, by CAZy family (locus or protein name [GenBank protein]).
Taxonomy ID: 155615
Lineage: cellular organisms; Bacteria; Fusobacteriati; Fusobacteriota; Fusobacteriia; Fusobacteriales; Fusobacteriaceae; Fusobacterium
Glycoside Hydrolases (GH) in 6 proteins; GlycosylTransferases (GT) in 22 proteins; Carbohydrate Esterases (CE) in 3 proteins; Carbohydrate-Binding Modules (CBM) in 3 proteins

GH73 (1): LDK24_08545 [XTB62947.1]
GH77 (1): LDK24_05345 (MalQ) [XTB62344.1]
GH191 (2): LDK24_06740 [XTB64195.1]; LDK24_02915 [XTB63751.1]
GT2 (3): LDK24_06560 [XTB62579.1]; LDK24_04265 [XTB64009.1]; LDK24_08345 [XTB62907.1]
GT4 (2): LDK24_03500 [XTB63863.1]; LDK24_02900 (PelF) [XTB63748.1]
GT4+CE4 (1): LDK24_02950 [XTB63758.1]
GT5 (1): LDK24_05370 [XTB62348.1]
GT9 (5): LDK24_04735 [XTB64102.1]; LDK24_03495 [XTB63862.1]; LDK24_06555 [XTB62578.1]; LDK24_06540 [XTB62575.1]; LDK24_06550 [XTB62577.1]
GT19 (1): LDK24_06345 (LpxB) [XTB62538.1]
GT28 (1): LDK24_02085 (MurG) [XTB63597.1]
GT30 (1): LDK24_08630 (TrmB) [XTB62964.1]
GT35 (1): LDK24_05350 [XTB64188.1]
GT51 (2): LDK24_06410 (PbpC) [XTB62551.1]; LDK24_06630 [XTB62593.1]
GT104 (1): LDK24_05975 (EarP) [XTB62466.1]
GT119 (2): LDK24_04580 (RodA) [XTB64072.1]; LDK24_00175 [XTB63240.1]
GT121 (1): LDK24_03515 [XTB63865.1]
CE9 (1): LDK24_04125 (NagA) [XTB63982.1]
CE11 (1): LDK24_06365 (LpxC) [XTB62542.1]
CBM48+GH13 (2): LDK24_05355 (GlgB) [XTB62345.1]; LDK24_05575 [XTB62388.1]
CBM50+CBM50 (1): LDK24_06830 [XTB62630.1]